Organism: Carica papaya
Source: MapMan bin assignment (PLAZA 5.0)

Genes assigned to this bin (2):
- Cpa.g.sc116.24
- Cpa.g.sc116.26

MapMan bin: Coenzyme metabolism > pyridoxalphosphate biosynthesis > salvage biosynthetic pathway > pyridoxal kinase (SNO1/SOS4)
Identifier: 7.7.2.1
Parent bin: Coenzyme metabolism > pyridoxalphosphate biosynthesis > salvage biosynthetic pathway
